Formaldehyde degradation in Phyllobacterium endophyticum

Class: One-carbon metabolism. Proteins placed by automatic annotation (unreviewed entries).

Sub-pathway: formate from formaldehyde (H(4)MPT route)
Step 3 of 5: methenyltetrahydromethanopterin cyclohydrolase (EC 3.5.4.27). Genes: mch (CU100_21830, A0A2P7AM87)
  5,10-methenyl-5,6,7,8-tetrahydromethanopterin + H2O = N(5)-formyl-5,6,7,8-tetrahydromethanopterin + H(+) [RHEA:19053]
Step 4 of 5: formylmethanofuran--tetrahydromethanopterin N-formyltransferase (EC 2.3.1.101). Genes: fhcD (CU100_21795, A0A2P7AM78)
  N-formylmethanofuran + 5,6,7,8-tetrahydromethanopterin + H(+) = N(5)-formyl-5,6,7,8-tetrahydromethanopterin + methanofuran [RHEA:18061]
